Organism: Natrinema longum. Proteins placed by automatic annotation (unreviewed entries).

Sub-pathway: glycine from L-serine
Step 1 of 1: glycine hydroxymethyltransferase (EC 2.1.2.1). Genes: glyA (J0X27_02700, A0A8A2UAP4)
  (6R)-5,10-methylene-5,6,7,8-tetrahydrofolate + glycine + H2O = (6S)-5,6,7,8-tetrahydrofolate + L-serine [RHEA:15481]

Pathway: glycine biosynthesis (amino-acid biosynthesis) in Natrinema longum.
